EMBL GEMs Aureimonas altamirensis DSM 21988: Glycine and Serine Metabolism
Organism: Aureimonas altamirensis DSM 21988
10 reactions and 12 genes.
The model file names no subsystems; reactions are grouped by the subsystem or pathway that their identifiers have in BiGG, VMH, KEGG or MetaCyc, so a group may be only a fragment of its pathway.

reaction | equation | compartment | EC | gene rule | PMID
D-serine dehydrogenase | NADP+ + D-Serine ⇌ 2-Aminomalonate semialdehyde + H+ + NADPH | cytosol | - | WP_060605839.1 | -
L-serine dehydrogenase | NADP+ + L-Serine ⇌ 2-Aminomalonate semialdehyde + H+ + NADPH | cytosol | 1.1.1.276 | WP_060605839.1 | -
Glycerate kinase | ATP + (R)-Glycerate → D-Glycerate 2-phosphate + ADP + H+ | cytosol | 2.7.1.31 | WP_060603239.1 | -
Phosphoglycerate dehydrogenase | 3-Phospho-D-glycerate + NAD+ → 3-Phosphohydroxypyruvate + H+ + NADH | cytosol | 1.1.1.95 | WP_060600234.1 or WP_060607677.1 or WP_060609211.1 | -
Phosphoserine transaminase | 3-Phosphohydroxypyruvate + L-Glutamate → 2-Oxoglutarate + O-Phospho-L-serine | cytosol | 2.6.1.52 | WP_060600232.1 | -
Phosphoserine phosphatase (L-serine) | H2O + O-Phospho-L-serine → Phosphate + L-Serine | cytosol | 3.1.3.3 | WP_060600104.1 | -
Glycine hydroxymethyltransferase, reversible | L-Serine + 5,6,7,8-Tetrahydrofolate ⇌ Glycine + H2O + 5,10-Methylenetetrahydrofolate | cytosol | 2.1.2.1 | WP_060607394.1 | -
Glycine C-acetyltransferase | Acetyl-CoA + Glycine ⇌ L-2-Amino-3-oxobutanoate + CoA | cytosol | 2.3.1.37 | WP_060599950.1 | -
L-serine deaminase | L-Serine → Ammonium + Pyruvate | cytosol | 4.3.1.19 | WP_060606647.1 or WP_060609631.1 | -
L-threonine dehydrogenase | NAD+ + L-Threonine → L-2-Amino-3-oxobutanoate + H+ + NADH | cytosol | 1.1.1.103 | WP_060599948.1 | -